# Vitamin B6 metabolism - Mucilaginibacter daejeonensis
KEGG pathway mdj00750
Organism: Mucilaginibacter daejeonensis (Prokaryotes > Bacteria > Bacteroidota > Mucilaginibacter)
Derived from the reference map by orthology, which does not show that the pathway is active here.
Class: Metabolism > Metabolism of cofactors and vitamins

## Reactions
2-Oxo-3-hydroxy-4-phosphobutanoate <=> O-Phospho-4-hydroxy-L-threonine. O-Phospho-4-hydroxy-L-threonine + 2-Oxoglutarate <=> 2-Oxo-3-hydroxy-4-phosphobutanoate + L-Glutamate (R05085, EC 2.6.1.52). Catalysed by phosphoserine aminotransferase: serC (LLH06_13630).
3-Amino-2-oxopropyl phosphate => Pyridoxine phosphate. 3-Amino-2-oxopropyl phosphate + 1-Deoxy-D-xylulose 5-phosphate <=> Pyridoxine phosphate + Orthophosphate + 2 H2O (R05838, EC 2.6.99.2). Catalysed by pyridoxine 5-phosphate synthase: LLH06_00720.
Pyridoxine phosphate => Pyridoxal phosphate. Pyridoxine phosphate + Oxygen <=> Hydrogen peroxide + Pyridoxal phosphate (R00278, EC 1.4.3.5). Catalysed by pyridoxamine 5'-phosphate oxidase: pdxH (LLH06_12165).
O-Phospho-4-hydroxy-L-threonine => 4-Hydroxy-L-threonine. O-Phospho-4-hydroxy-L-threonine + H2O <=> 4-Hydroxy-L-threonine + Orthophosphate (R05086, EC 4.2.3.1). Catalysed by threonine synthase: thrC (LLH06_20310).
Pyridoxine <=> Pyridoxal. Pyridoxine + Oxygen <=> Pyridoxal + Hydrogen peroxide (R01711, EC 1.4.3.5). Catalysed by pyridoxamine 5'-phosphate oxidase: pdxH.
Pyridoxamine phosphate => Pyridoxal phosphate. Pyridoxamine phosphate + H2O + Oxygen <=> Pyridoxal phosphate + Ammonia + Hydrogen peroxide (R00277, EC 1.4.3.5). Catalysed by pyridoxamine 5'-phosphate oxidase: pdxH.
Pyridoxamine <=> Pyridoxal. Pyridoxamine + H2O + Oxygen <=> Pyridoxal + Ammonia + Hydrogen peroxide (R01710, EC 1.4.3.5). Catalysed by pyridoxamine 5'-phosphate oxidase: pdxH.
